Glycogen biosynthesis in Actinomadura madurae

Class: Glycan biosynthesis. Proteins placed by automatic annotation (unreviewed entries).

Member: maltokinase (EC 2.7.1.175). Genes: SAMN04489713_102763 (A0A1I5AZD3), SAMN04489713_1082 (A0A1I5IRN6)
  D-maltose + ATP = alpha-maltose 1-phosphate + ADP + H(+) [RHEA:31915]
Other members. Genes: glgB (SAMN04489713_1085, A0A1I5IRJ2)
